# Aspergillus fructiculosus v1.0 (Aspfru1)

Carbohydrate-active enzymes of this genome, by CAZy family (JGI protein ids).
Taxonomy ID: 1250369
Lineage: cellular organisms; Eukaryota; Opisthokonta; Fungi; Dikarya; Ascomycota; saccharomyceta; Pezizomycotina; leotiomyceta; Eurotiomycetes; Eurotiomycetidae; Eurotiales; Aspergillaceae; Aspergillus; Aspergillus subgen. Nidulantes
PMID: 39897699
Glycoside Hydrolases (GH) in 316 proteins; GlycosylTransferases (GT) in 111 proteins; Polysaccharide Lyases (PL) in 26 proteins; Carbohydrate Esterases (CE) in 27 proteins; Auxiliary Activitys (AA) in 55 proteins; Carbohydrate-Binding Modules (CBM) in 96 proteins

GH1
  216698
  194015
  217138
GH2
  214922
  217919
  166324
  165099
  193739
  16850
  197303
  176324
  203434
  175466
GH3
  217314
  206082
  215876
  210343
  204828
  188337
  129240
  190951
  217709
  214928
  210436
  215613
  194012
  156901
  207542
  216989
  85750
  217461
  187167
  201033
  201916
  213752
GH5
  198471
  207600
  197142
  165319
  177653
  115987
  217728
  214247
  64813
  211489
  133309
  201670
  214882
  194252
  216048
  161255
GH5+CBM1
  198716
GH6
  198005
GH7
  49861
  188053
GH7+CBM1
  170642
GH10
  203345
  201660
  217634
  202836
GH10+CBM1
  214551
GH11
  117796
  215825
GH12
  8039
GH13
  217689
  216441
  176180
  140061
  216209
  214378
  202597
  165508
GH13+CBM20
  210293
  200581
GH13+GH133
  170264
GH13+GT5
  206709
  176204
  176184
GH15+CBM20
  188716
  211209
  63943
GH16
  56034
  182600
  128087
  212507
  98618
  191753
  132644
  151295
  213890
  190631
  210414
  213036
  214626
GH17
  210952
  211943
  88578
  204616
  185229
GH18
  211825
  193536
  42971
  180075
  212677
  204066
  3235
  209498
  215551
  206512
  180074
GH18+CBM18+GH18
  216818
GH18+CBM50
  207868
GH18+GH55
  209979
GH20
  185062
  177389
GH25
  64575
  170783
GH26
  214529
GH27
  190220
GH27+CBMnc
  214866
GH28
  215745
  123183
  208666
  212314
  205602
  214558
  199821
  194084
  172330
  213870
GH28+GH78
  201002
GH31
  170077
  214614
  59351
  214987
  217175
  180003
  212269
  177730
  215480
GH32
  202937
  211356
  199266
  213378
  174897
GH32+CBM38+GH32
  217087
  194020
GH33
  195355
GH35
  213271
  207515
  202096
  177657
  152044
  202926
  86215
GH36
  216645
  214566
  217008
  188246
GH37
  176796
GH38
  136726
GH39
  209410
GH43
  24575
  215890
  189072
  15221
  199137
  213979
  216718
  215384
  203286
  175794
  193759
  78332
  213353
GH43+CBM35
  191656
GH43+CBM91
  131257
  217550
  194013
  213200
GH43+CBMnc
  216722
  195218
GH45
  193055
GH47
  184456
  184903
  87239
  185415
  9000
  178361
GH51
  195884
  183230
GH53
  201588
  213144
GH54+CBM42
  198646
GH55
  216845
  211168
  174371
  87133
  212676
GH62
  195300
  202837
GH63
  35030
GH65
  19833
GH67
  215801
GH71
  212010
  200621
  212618
  198192
  196854
  216046
  196640
GH71+CBM24
  195503
  64172
GH71+CBM24+CBM24+CBM24
  209437
GH72
  186537
  40860
GH72+CBM43
  88478
  205573
  207385
GH74
  215404
GH75
  24394
  200350
GH76
  170349
  206049
  6703
  214923
  197827
  191008
  200203
GH78
  73126
  200312
  197353
  209710
  207812
  215213
GH79+CBMnc+GH78
  197861
GH81
  213102
GH88
  214747
  201021
  187840
GH92
  75515
  189044
  215578
  87727
  207104
GH93
  27991
  50793
GH95
  183895
  217399
  196764
  215468
GH95+GH1
  199500
GH105
  217803
  117637
  217260
  69281
GH114
  41292
  189658
  200832
GH115
  134468
  217639
GH125
  78420
GH127
  214481
  199085
GH128
  188139
GH131
  205462
GH132
  184105
  158515
GH134
  182648
  211490
GH135
  200410
GH135+GH135
  199019
GH142
  201026
GH154
  201020
  182561
  9524
GH172
  202944
GHnc
  190068
  173566
  217636
  72282
  43370
  202635
  173862
GHnc+CBM50
  190715
GT1
  201769
  202752
  197182
  187912
  214238
  181304
  201658
  205273
  8603
  217628
  176560
  200166
GT2
  175301
  216371
  177120
  174045
  186080
  179596
  217719
  53510
  171018
  174722
  211542
  185239
  184951
  199881
  210368
GT3
  204666
GT4
  137099
  174918
  187434
  215707
  189969
  176580
  182706
GT8
  66471
  214890
  13511
  185897
GT15
  785
  131926
  182116
GT20
  119824
  178528
  211147
  80990
GT21
  194244
GT22
  198311
  209799
  103977
  198676
GT24
  187847
GT31
  176711
  172109
  181141
GT32
  206382
  201825
  200376
  215957
  177652
  64401
  206206
GT33
  197317
GT34
  60487
  21047
GT35
  152552
GT39
  48119
  137937
  188408
GT41
  4079
GT48
  88526
GT50
  165052
GT57
  174480
  183862
GT58
  212960
GT59
  196994
GT62
  196738
  123530
  196210
GT66
  199963
GT69
  191919
  67101
  198215
  211982
  177795
GT71
  182688
  140140
  35661
GT76
  11763
GT90
  169976
  198216
GT90+GT8
  197675
GTnc
  205536
  188211
  213217
  167486
  193482
  191185
  174427
  139742
  174422
  209328
  133244
  215098
  191050
  170298
  209418
PL1
  212716
  215599
  214452
  147054
  198872
  215221
  200890
  141130
  216205
PL3
  217253
  216592
  211207
  57505
  213337
  212853
  199274
PL4
  73331
  216323
  206056
  51860
PL9
  195887
PL11
  205285
  192915
PL20
  186289
PL26
  204615
PL27
  208361
CE1
  214342
CE4
  199638
  204831
  102801
  217641
  169792
CE5
  21433
  207183
  208135
  72507
CE8
  216306
  140555
CE9
  188502
CE12
  208136
  15340
CE16
  217021
  215883
  193714
  212625
CEnc
  204866
  207914
  176158
  174068
  214168
  197341
AA1
  217150
  62270
  150258
  213517
  207697
  195118
  213881
AA2
  209071
  203552
AA3
  213798
  207678
  209383
  214932
  201253
  51309
  209318
  160031
  215524
  215449
  214632
  214596
  191842
  213187
  211873
  199220
  216907
  217773
  217449
  207647
  204930
  188504
  199138
  214575
AA4
  194887
AA6
  170133
  201541
AA8
  210356
AA8+AA3
  213942
AA9
  181699
  108797
  208976
  202477
  204406
  180564
  216665
  185863
AA9+CBM1
  217788
  24589
  178380
AA11
  179885
  186407
AA13
  193934
AA13+CBM20
  206433
AA16
  87100
CBM1+GH5
  209464
CBM1+GH6
  200584
CBM14
  201263
  169796
CBM18+CBM18
  179403
  158887
CBM18+CBM18+CBM18+GH18
  211169
  217893
CBM18+CBM18+GH18
  217561
  201451
  213463
  212673
CBM18+CE4+CBM18
  16881
CBM18+GH16
  173880
CBM18+GH18
  213565
  196257
  217605
  212703
CBM21
  17599
CBM35
  206058
CBM48
  179130
  204189
  212290
CBM48+GH13
  185732
CBM50
  209406
  215500
  182252
  210080
CBM50+CBM18+GH18
  215869
  207965
  213270
  201835
  211300
CBM50+CBM50
  201163
  212381
CBM50+CBM50+CBM18+CBM18+CBM18
  201664
CBM50+CBM50+CBM18+GH18
  216052
  197646
  176141
CBM50+CBM50+CBM50
  217711
  212590
  213866
CBM50+CBM50+CBM50+CBM50
  212672
  203352
  216726
  201450
CBM50+CBM50+CBM50+CBM50+CBM50+CBM50
  205459
  212704
CBM50+GH55
  217894
  205766
  201183
  217250
CBM63
  39010
CBM87+CE18
  211006